Caffeine metabolism - Asparagus officinalis (garden asparagus)
KEGG pathway aof00232
Organism: Asparagus officinalis (garden asparagus) (Eukaryotes > Plants > Monocots > Asparagus family)
Genes are placed on KEGG's reference pathway by orthology. The organism may not use every step.
Only part of this genome's gene assignments is listed here.
Class: Metabolism > Biosynthesis of other secondary metabolites

Reactions:
- 1-Methylxanthine => 1-Methyluric acid. 1-Methylxanthine + H2O + Oxygen <=> 1-Methyluric acid + Hydrogen peroxide (R07942, EC 1.17.3.2). Catalysed by xanthine dehydrogenase/oxidase: 109822654, 109834378.
- 1,3,7-Trimethyluric acid => 3,6,8-Trimethylallantoin. 1,3,7-Trimethyluric acid + Oxygen + 2 H2O <=> 3,6,8-Trimethylallantoin + CO2 + Hydrogen peroxide (R07981, EC 1.7.3.3). Catalysed by urate oxidase: 109836810.
- 1,7-Dimethylxanthine => 1,7-Dimethyluric acid. 1,7-Dimethylxanthine + Oxygen + H2O <=> 1,7-Dimethyluric acid + Hydrogen peroxide (R07977, EC 1.17.3.2). Catalysed by xanthine dehydrogenase/oxidase: 109822654, 109834378.
- Theobromine => 3,7-Dimethyluric acid. Theobromine + H2O + Oxygen <=> 3,7-Dimethyluric acid + Hydrogen peroxide (R07978, EC 1.17.3.2). Catalysed by xanthine dehydrogenase/oxidase: 109822654, 109834378.
- 7-Methylxanthine => 7-Methyluric acid. 7-Methylxanthine + Oxygen + H2O <=> 7-Methyluric acid + Hydrogen peroxide (R07979, EC 1.17.3.2). Catalysed by xanthine dehydrogenase/oxidase: 109822654, 109834378.
